Organism: Oropetium thomaeum
Source: MapMan bin assignment (PLAZA 5.0)

Genes assigned to this bin (1):
- Ot_Chr3_g12953

MapMan bin: Cell wall organisation > hemicellulose > xyloglucan > modification and degradation > 1,2-beta-galactosidase
Identifier: 21.2.1.2.4
Parent bin: Cell wall organisation > hemicellulose > xyloglucan > modification and degradation
